# RNA processing > pre-mRNA splicing > U2-type-intron-specific major spliceosome > U1 small nuclear ribonucleoprotein particle (snRNP) > protein factor (U1C)

Organism: Gossypium hirsutum
Source: MapMan bin assignment (PLAZA 5.0)

Genes assigned to this bin (4):
- Gohir.A08G043900
- Gohir.A11G118400
- Gohir.D08G053600
- Gohir.D11G123300

Identifier: 16.2.1.1.3
Parent bin: RNA processing > pre-mRNA splicing > U2-type-intron-specific major spliceosome > U1 small nuclear ribonucleoprotein particle (snRNP)
